Chlorocyclohexane and chlorobenzene degradation - Azospirillum thermophilum
KEGG pathway azz00361
Organism: Azospirillum thermophilum (Prokaryotes > Bacteria > Alphaproteobacteria > Azospirillum)
Projected from a reference pathway through KEGG orthologs, so not all of it need apply to this organism.
Class: Metabolism > Xenobiotics biodegradation and metabolism

[Reactions]
- 2,5-Dichloro-carboxymethylenebut-2-en-4-olide => 2,5-Dichloro-4-oxohex-2-enedioate. 2,5-Dichloro-carboxymethylenebut-2-en-4-olide + H2O <=> 2,5-Dichloro-4-oxohex-2-enedioate (R06835, EC 3.1.1.45). Catalysed by carboxymethylenebutenolidase: DEW08_01905.
- Chloroacetic acid => Glycolate. Chloroacetic acid + H2O <=> Glycolate + Hydrochloric acid (R05287, EC 3.8.1.3). Catalysed by haloacetate dehalogenase: DEW08_07490.
- cis-2-Chloro-4-carboxymethylenebut-2-en-1,4-olide => 2-Chloromaleylacetate. cis-2-Chloro-4-carboxymethylenebut-2-en-1,4-olide + H2O <=> 2-Chloromaleylacetate (R05511, EC 3.1.1.45). Catalysed by carboxymethylenebutenolidase: DEW08_01905.
- trans-4-Carboxymethylenebut-2-en-4-olide => 2-Maleylacetate. trans-4-Carboxymethylenebut-2-en-4-olide + H2O <=> 2-Maleylacetate (R06838, EC 3.1.1.45). Catalysed by carboxymethylenebutenolidase: DEW08_01905.
- cis-4-Carboxymethylenebut-2-en-4-olide => 2-Maleylacetate. cis-4-Carboxymethylenebut-2-en-4-olide + H2O <=> 2-Maleylacetate (R03893, EC 3.1.1.45). Catalysed by carboxymethylenebutenolidase: DEW08_01905.
- Protoanemonin => cis-Acetylacrylate. Protoanemonin + H2O <=> cis-Acetylacrylate (R05510, EC 3.1.1.45). Catalysed by carboxymethylenebutenolidase: DEW08_01905.
- 2,3,5-Trichlorodienelactone => 2,3,5-Trichloromaleylacetate. 2,3,5-Trichlorodienelactone + H2O <=> 2,3,5-Trichloromaleylacetate (R09136, EC 3.1.1.45). Catalysed by carboxymethylenebutenolidase: DEW08_01905.
